Hexose metabolism in Flavobacterium caseinilyticum

Class: Carbohydrate metabolism. Proteins placed by automatic annotation (unreviewed entries).

Member: aldose 1-epimerase (EC 5.1.3.3). Genes: E0F89_00050 (A0A4R5B3C8)
  alpha-D-glucose = beta-D-glucose [RHEA:10264]
